Regulon: PEQU_10971 targets
Species: Phalaenopsis equestris
Database: PlantRegMap

Genes with the motif in their promoter (116):
PEQU_30090, PEQU_14636, PEQU_24108, PEQU_19183, PEQU_12848, PEQU_00102, PEQU_12226, PEQU_05344, PEQU_04975, PEQU_07653, PEQU_20216, PEQU_29155, PEQU_13392, PEQU_39396, PEQU_07719, PEQU_01570, PEQU_25953, PEQU_31814, PEQU_36609, PEQU_16799, PEQU_00578, PEQU_13741, PEQU_13005, PEQU_26814, PEQU_40020,
PEQU_07693, PEQU_30125, PEQU_23086, PEQU_13783, PEQU_17516, PEQU_26487, PEQU_00815, PEQU_27274, PEQU_12464, PEQU_28106, PEQU_25320, PEQU_15451, PEQU_02686, PEQU_25941, PEQU_10601, PEQU_28628, PEQU_11037, PEQU_23085, PEQU_09376, PEQU_33539, PEQU_38950, PEQU_04382, PEQU_35335, PEQU_03740, PEQU_02028,
PEQU_24548, PEQU_28979, PEQU_03801, PEQU_18074, PEQU_03809, PEQU_17824, PEQU_40052, PEQU_06309, PEQU_13534, PEQU_05119, PEQU_09218, PEQU_02729, PEQU_38230, PEQU_22549, PEQU_32988, PEQU_00306, PEQU_33765, PEQU_37993, PEQU_25429, PEQU_25124, PEQU_15432, PEQU_11565, PEQU_14479, PEQU_01479, PEQU_29404,
PEQU_33082, PEQU_27542, PEQU_11207, PEQU_09169, PEQU_22698, PEQU_39605, PEQU_40296, PEQU_28309, PEQU_27888, PEQU_10137, PEQU_14256, PEQU_32871, PEQU_04014, PEQU_37972, PEQU_28197, PEQU_23113, PEQU_27205, PEQU_03733, PEQU_32865, PEQU_01944, PEQU_13637, PEQU_31287, PEQU_30094, PEQU_20515, PEQU_08311,
PEQU_23088, PEQU_41938, PEQU_24791, PEQU_03430, PEQU_13727, PEQU_01569, PEQU_35432, PEQU_10342, PEQU_37655, PEQU_04384, PEQU_10989, PEQU_00046, PEQU_21118, PEQU_09204, PEQU_16242, PEQU_02640
